Nicotinate and nicotinamide metabolism in Vagococcus vulneris
Subsystem of 1977869.3 (emmamglass/ProbioticsAndWomensHealth), a genome-scale metabolic model of Vagococcus vulneris. It holds 13 reactions and 17 genes.
The model file names no subsystems; reactions are grouped by the subsystem or pathway that their identifiers have in BiGG, VMH, KEGG or MetaCyc, so a group may be only a fragment of its pathway.
Identifiers like saga:M5M_19155 are KEGG genes, often of other species, which seem to stand in for this genome's matching genes.

- Iminoaspartate + Glycerone-phosphate → Quinolinate + 2 H2O + Phosphate + H+ in the cytosol. Quinolinate Synthase (EC 2.5.1.72), encoded by saga:M5M_19155.
- ATP + NAD ⇌ NADP + ADP + H+ in the cytosol. Rxnbwi-19.X (EC 2.7.1.23), encoded by vpi:BW732_07975.
- Nicotinamide ribonucleotide + H2O ⇌ Phosphate + N-Ribosylnicotinamide in the cytosol. Nicotinamide ribonucleotide phosphohydrolase (EC 3.1.3.5), encoded by bih:BIP78_1623 or jeo:JMA_26230 or vcp:H9L18_13020 or pste:PSTEL_07250.
- Phosphate + N-Ribosylnicotinamide ⇌ Nicotinamide + H+ + Ribose 1-phosphate in the cytosol. N-Ribosylnicotinamide:orthophosphate ribosyltransferase (EC 2.4.2.1), encoded by vpi:BW732_06600 or vpi:BW732_06605.
- H2O + Nicotinamide ⇌ NH3 + Niacin in the cytosol. Nicotinamidase (EC 3.5.1.19, 3.5.1.4), encoded by tep:TepRe1_1603.
- PPi + Nicotinate ribonucleotide ⇌ Niacin + PRPP in the cytosol. Nicotinate Phosphoribosyltransferase (EC 2.4.2.11), encoded by vpi:BW732_02100 or aaxa:NCTC10138_01451.
- Nicotinate D-ribonucleoside + Phosphate ⇌ H+ + Niacin + Ribose 1-phosphate in the cytosol. Nicotinate D-ribonucleoside:orthophosphate ribosyltransferase (EC 2.4.2.1), encoded by vpi:BW732_06600 or vpi:BW732_06605.
- ATP + N-Ribosylnicotinamide ⇌ ADP + H+ + Nicotinamide ribonucleotide in the cytosol. ATP:N-ribosylnicotinamide 5'-phosphotransferase (EC 2.7.1.22), encoded by smf:Smon_0517.
- ATP + Nicotinamide ribonucleotide ⇌ NAD + PPi in the cytosol. Atp:Nicotinamide-Nucleotide Adenylyltransferase, Nucleus (EC 2.7.7.1, 2.7.7.18), encoded by mul:MUL_3692 or clt:CM240_1495 or smf:Smon_0517 or vpi:BW732_02705.
- H2O + Nicotinamide ribonucleotide ⇌ NH3 + Nicotinate ribonucleotide in the cytosol. Nicotinamide-D-ribonucleotide amidohydrolase (EC 3.5.1.42), encoded by vpi:BW732_08085.
- Nicotinate ribonucleotide + H2O → Nicotinate D-ribonucleoside + Phosphate in the cytosol. Nicotinate D-ribonucleotide phosphohydrolase (EC 3.1.3.5), encoded by bih:BIP78_1623 or jeo:JMA_26230 or vcp:H9L18_13020 or pste:PSTEL_07250.
- ATP + Nicotinate ribonucleotide → Deamido-NAD + PPi in the cytosol. Atp:Nicotinamide-Nucleotide Adenylyltransferase, Nucleus (EC 2.7.7.1, 2.7.7.18), encoded by mul:MUL_3692 or clt:CM240_1495 or smf:Smon_0517 or vpi:BW732_02705.
- ATP + NH3 + Deamido-NAD → NAD + PPi + AMP + 2 H+ in the cytosol. Nad(+) Synthetase (EC 6.3.1.5, 6.3.5.1), encoded by vpi:BW732_09050.